Protein modification > phosphorylation > protein serine/threonine phosphatase superfamily > PPM/PP2C Mn/Mg-dependent phosphatase families
Lonicera japonica, MapMan bin assignment (PLAZA 5.0)

Identifier: 18.4.25.2
Parent bin: Protein modification > phosphorylation > protein serine/threonine phosphatase superfamily
Child terms with annotated genes: Protein modification > phosphorylation > protein serine/threonine phosphatase superfamily > PPM/PP2C Mn/Mg-dependent phosphatase families > clade A phosphatase (11); Protein modification > phosphorylation > protein serine/threonine phosphatase superfamily > PPM/PP2C Mn/Mg-dependent phosphatase families > clade J phosphatase (1); Protein modification > phosphorylation > protein serine/threonine phosphatase superfamily > PPM/PP2C Mn/Mg-dependent phosphatase families > clade B phosphatase (5); Protein modification > phosphorylation > protein serine/threonine phosphatase superfamily > PPM/PP2C Mn/Mg-dependent phosphatase families > clade C phosphatase (6); Protein modification > phosphorylation > protein serine/threonine phosphatase superfamily > PPM/PP2C Mn/Mg-dependent phosphatase families > clade D phosphatase (13); Protein modification > phosphorylation > protein serine/threonine phosphatase superfamily > PPM/PP2C Mn/Mg-dependent phosphatase families > clade E phosphatase (11); Protein modification > phosphorylation > protein serine/threonine phosphatase superfamily > PPM/PP2C Mn/Mg-dependent phosphatase families > clade F phosphatase (10); Protein modification > phosphorylation > protein serine/threonine phosphatase superfamily > PPM/PP2C Mn/Mg-dependent phosphatase families > clade G phosphatase (DBP) (10); Protein modification > phosphorylation > protein serine/threonine phosphatase superfamily > PPM/PP2C Mn/Mg-dependent phosphatase families > clade H phosphatase (5); Protein modification > phosphorylation > protein serine/threonine phosphatase superfamily > PPM/PP2C Mn/Mg-dependent phosphatase families > clade I phosphatase (2)

Protein modification > phosphorylation > protein serine/threonine phosphatase superfamily > PPM/PP2C Mn/Mg-dependent phosphatase families > clade A phosphatase (11):
Lj1A146T73 Lj1A942T61 Lj2A1028T36 Lj2A1069T58 Lj2C168T10 Lj7A664G54 Lj7A680T76 Lj8A79T98 Lj8C34T11 Lj8C523G15 Lj9A521T33

Protein modification > phosphorylation > protein serine/threonine phosphatase superfamily > PPM/PP2C Mn/Mg-dependent phosphatase families > clade J phosphatase (1):
Lj2C1165T16

Protein modification > phosphorylation > protein serine/threonine phosphatase superfamily > PPM/PP2C Mn/Mg-dependent phosphatase families > clade B phosphatase (5):
- Lj1A131T60
- Lj1A133T34
- Lj1A958T72
- Lj3A1060T71
- Lj7A419T38

Protein modification > phosphorylation > protein serine/threonine phosphatase superfamily > PPM/PP2C Mn/Mg-dependent phosphatase families > clade C phosphatase (6):
Lj1C154T1, Lj2A95T45, Lj2C243G5, Lj3A819T44, Lj3C968T5, Lj8C291G5

Protein modification > phosphorylation > protein serine/threonine phosphatase superfamily > PPM/PP2C Mn/Mg-dependent phosphatase families > clade D phosphatase (13):
- Lj1A928T67
- Lj7A87T52
- Lj9A397G32
- Lj2A484T42
- Lj5A217T98
- Lj9A399G28
- Lj4A225T59
- Lj5A177T63
- Lj9C326T13
- Lj6C692G9
- Lj1A927G60
- Lj2C366G13
- Lj3C976G2

Protein modification > phosphorylation > protein serine/threonine phosphatase superfamily > PPM/PP2C Mn/Mg-dependent phosphatase families > clade E phosphatase (11):
- Lj1A903T66
- Lj1C733T6
- Lj2A66T61
- Lj3A897T91
- Lj3A946T62
- Lj5C346T1
- Lj6C682T11
- Lj7A280T33
- Lj8A185T57
- Lj8C115G8
- Lju3103A0T34

Protein modification > phosphorylation > protein serine/threonine phosphatase superfamily > PPM/PP2C Mn/Mg-dependent phosphatase families > clade F phosphatase (10):
Lj4C689T7 Lj9A353T67 Lj3A908G66 Lj8A154G74 Lj1A1161T61 Lj5A239T88 Lj4A724T55 Lj8A109G77 Lju3549C0G2 Lj7A741T43

Protein modification > phosphorylation > protein serine/threonine phosphatase superfamily > PPM/PP2C Mn/Mg-dependent phosphatase families > clade G phosphatase (DBP) (10):
Lj1C11G15, Lj2A501G46, Lj3C837G9, Lj4A237G66, Lj4A809T56, Lj6P697T13, Lj7A450T51, Lj7A715T36, Lj7C447T3, Lj9C706G9

Protein modification > phosphorylation > protein serine/threonine phosphatase superfamily > PPM/PP2C Mn/Mg-dependent phosphatase families > clade H phosphatase (5):
- Lj4A54T44
- Lj4A775T64
- Lj5C343G3
- Lj6C754T2
- Lj9A203G42

Protein modification > phosphorylation > protein serine/threonine phosphatase superfamily > PPM/PP2C Mn/Mg-dependent phosphatase families > clade I phosphatase (2):
Lj7A736G81, Lj9A492G46
